A KEGG organism pathway
Organism: Runella slithyformis (Prokaryotes > Bacteria > Bacteroidota > Runella)
Derived from the reference map by orthology, which does not show that the pathway is active here.

Reaction sequence 1 (genes listed for only part of it):
1. Acetyl-CoA + Oxaloacetate <=> Citrate. Citrate + CoA <=> Acetyl-CoA + H2O + Oxaloacetate (R00351, EC 2.3.3.1). Catalysed by citrate synthase: Runsl_5576.
2. Citrate <=> cis-Aconitate. Citrate <=> cis-Aconitate + H2O (R01325, EC 4.2.1.3). Catalysed by aconitate hydratase: Runsl_4946.
3. cis-Aconitate <=> Isocitrate. Isocitrate <=> cis-Aconitate + H2O (R01900, EC 4.2.1.3). Catalysed by aconitate hydratase: Runsl_4946.
4. Isocitrate => Glyoxylate. Reaction R00479. No gene is listed for this step.
5. Acetyl-CoA + Glyoxylate => (S)-Malate. Reaction R00472 or R00473 then R10612. No gene is listed for this step.
6. (S)-Malate <=> Oxaloacetate. (S)-Malate + NAD+ <=> Oxaloacetate + NADH + H+ (R00342, EC 1.1.1.37). Catalysed by malate dehydrogenase: Runsl_1624.

Reaction sequence 2:
1. Propanoyl-CoA => (S)-Methylmalonyl-CoA. ATP + Propanoyl-CoA + HCO3- <=> ADP + Orthophosphate + (S)-Methylmalonyl-CoA (R01859, EC 6.4.1.3). Catalysed by propionyl-CoA carboxylase beta subunit: Runsl_3164.
2. (S)-Methylmalonyl-CoA => (R)-Methylmalonyl-CoA. (R)-Methylmalonyl-CoA <=> (S)-Methylmalonyl-CoA (R02765, EC 5.1.99.1). Catalysed by methylmalonyl-CoA/ethylmalonyl-CoA epimerase: Runsl_5441.
3. (R)-Methylmalonyl-CoA <=> Succinyl-CoA (R00833, EC 5.4.99.2). Catalysed by methylmalonyl-CoA mutase: Runsl_5646, Runsl_5647.

Further reactions:
Acetyl-CoA => Acetoacetyl-CoA. 2 Acetyl-CoA <=> CoA + Acetoacetyl-CoA (R00238, EC 2.3.1.9). Catalysed by acetyl-CoA C-acetyltransferase: Runsl_1649, Runsl_5518.
(2S)-Ethylmalonyl-CoA <=> (2R)-Ethylmalonyl-CoA (R09979, EC 5.1.99.1). Catalysed by methylmalonyl-CoA/ethylmalonyl-CoA epimerase: Runsl_5441.
Glycine => L-Serine. 5,10-Methylenetetrahydrofolate + Glycine + H2O <=> Tetrahydrofolate + L-Serine (R00945, EC 2.1.2.1). Catalysed by glycine hydroxymethyltransferase: Runsl_1492.
Glycine => Ammonia. Glycine + Tetrahydrofolate + NAD+ <=> 5,10-Methylenetetrahydrofolate + Ammonia + CO2 + NADH + H+ (R01221, EC 1.4.1.27). Catalysed by glycine cleavage system P protein (glycine dehydrogenase): Runsl_1398; dihydrolipoyl dehydrogenase: Runsl_1146, Runsl_3005; glycine cleavage system T protein (aminomethyltransferase): Runsl_2299; glycine cleavage system H protein: Runsl_1786.
L-Glutamate => L-Glutamine. ATP + L-Glutamate + Ammonia <=> ADP + Orthophosphate + L-Glutamine (R00253, EC 6.3.1.2). Catalysed by glutamine synthetase: Runsl_1927, Runsl_2869, Runsl_4158.
Hydroxypyruvate <=> 2-Hydroxy-3-oxopropanoate (R01394, EC 5.3.1.22). Catalysed by hydroxypyruvate isomerase: Runsl_0881, Runsl_1008, Runsl_2901.
D-Glycerate <=> 2-Hydroxy-3-oxopropanoate. D-Glycerate + NAD+ <=> 2-Hydroxy-3-oxopropanoate + NADH + H+ (R01745, EC 1.1.1.60). Catalysed by 2-hydroxy-3-oxopropionate reductase: Runsl_1199.
D-Glycerate <=> 2-Hydroxy-3-oxopropanoate. D-Glycerate + NADP+ <=> 2-Hydroxy-3-oxopropanoate + NADPH + H+ (R01747, EC 1.1.1.60). Catalysed by 2-hydroxy-3-oxopropionate reductase: Runsl_1199.
D-Glycerate => 2-Phospho-D-glycerate. D-Glycerate + ATP <=> 2-Phospho-D-glycerate + ADP (R08572, EC 2.7.1.165). Catalysed by glycerate 2-kinase: Runsl_4870.
Acetate => Acetyl-CoA. ATP + Acetate + CoA <=> AMP + Diphosphate + Acetyl-CoA (R00235, EC 6.2.1.1). Catalysed by acetyl-CoA synthetase: Runsl_2676.
4-Hydroxy-2-oxoglutarate <=> Pyruvate + Glyoxylate (R00470, EC 4.1.3.42). Catalysed by 2-dehydro-3-deoxyphosphogluconate aldolase / (4S)-4-hydroxy-2-oxoglutarate aldolase: Runsl_2285, Runsl_5021.
N-Formylderivatives => Formate. 10-Formyltetrahydrofolate + H2O <=> Formate + Tetrahydrofolate (R00944, EC 3.5.1.10). Catalysed by formyltetrahydrofolate deformylase: Runsl_1704.

Name of this pathway: Glyoxylate and dicarboxylate metabolism - Runella slithyformis
KEGG pathway rsi00630
Class: Metabolism > Carbohydrate metabolism

Modules complete in this genome:
Glycine cleavage system (M00621)
